Dimethylallyl diphosphate biosynthesis in Microbispora bryophytorum

Class: Isoprenoid biosynthesis. Proteins placed by automatic annotation (unreviewed entries).

Sub-pathway: dimethylallyl diphosphate from (2E)-4-hydroxy-3-methylbutenyl diphosphate
Step 1 of 1: 4-hydroxy-3-methylbut-2-enyl diphosphate reductase (EC 1.17.7.4). Genes: ispH (GCM10011574_21370, A0A8H9GXL9), ispH (GCM10011574_41780, A0A8H9H4K3)
  isopentenyl diphosphate + 2 oxidized [2Fe-2S]-[ferredoxin] + H2O = (2E)-4-hydroxy-3-methylbut-2-enyl diphosphate + 2 reduced [2Fe-2S]-[ferredoxin] + 2 H(+) [RHEA:24488]
  dimethylallyl diphosphate + 2 oxidized [2Fe-2S]-[ferredoxin] + H2O = (2E)-4-hydroxy-3-methylbut-2-enyl diphosphate + 2 reduced [2Fe-2S]-[ferredoxin] + 2 H(+) [RHEA:24825]

Sub-pathway: dimethylallyl diphosphate from isopentenyl diphosphate
Step 1 of 1: isopentenyl-diphosphate Delta-isomerase (EC 5.3.3.2). Genes: idi (GCM10011574_09640, A0A8H9GWU1)
  isopentenyl diphosphate = dimethylallyl diphosphate [RHEA:23284]
